Protein translocation > plasmodesmata intercellular trafficking > regulatory protein (SIEL)
Arabidopsis thaliana, MapMan bin assignment (PLAZA 5.0)

Identifier: 23.6.1
Parent bin: Protein translocation > plasmodesmata intercellular trafficking

Genes assigned to this bin (1):
- SIEL (ARM repeat superfamily protein)
